Glycosphingolipid biosynthesis - lacto and neolacto series - Branchiostoma floridae (Florida lancelet)
KEGG pathway bfo00601
Organism: Branchiostoma floridae (Florida lancelet) (Eukaryotes > Animals > other Chordates > Cephalochordates)
Projected from a reference pathway through KEGG orthologs, so not all of it need apply to this organism.
Class: Metabolism > Glycan biosynthesis and metabolism

Glycosphingolipid biosynthesis, lacto-series, LacCer => Lc4Cer (module M00070, complete in this genome)
1. Lactosylceramide => Lc3Cer. UDP-N-acetyl-D-glucosamine + Lactosylceramide <=> UDP + Lc3Cer (R05971, EC 2.4.1.206). Catalysed by beta-1,3-N-acetylglucosaminyltransferase 5: 118432074.
2. Lc3Cer => Lc4Cer. UDP-D-galactose + Lc3Cer <=> UDP + Lc4Cer (R06006, EC 2.4.1.86). Catalysed by beta-1,3-galactosyltransferase 1: 118415164, 118415451, 118414310, 118403245, 118403715, 118412663, 118412664, 118403825, 118403828, 118403829, 118403836, 118403841, 118403855, 118407360, 118432839, 118416994, 118427212, 118427213, 118418220.

Further reactions
  Lc4Cer => 3'-isoLM1. CMP-N-acetylneuraminate + Lc4Cer <=> CMP + 3'-isoLM1 (R06153, EC 2.4.3.6). Catalysed by N-acetyllactosaminide alpha-2,3-sialyltransferase (sialyltransferase 6): 118431955.
  IV2Fuc-Lc4Cer => Type IA glycolipid. UDP-N-acetyl-D-galactosamine + IV2Fuc-Lc4Cer <=> UDP + Type IA glycolipid (R06167, EC 2.4.1.40). Catalysed by histo-blood group ABO system transferase: 118403702.
  IV2Fuc-Lc4Cer => Type IB glycolipid. UDP-D-galactose + IV2Fuc-Lc4Cer <=> UDP + Type IB glycolipid (R06168, EC 2.4.1.37). Catalysed by histo-blood group ABO system transferase: 118403702.
  VI2Fuc-nLc6 => (Gal)4 (Glc)1 (GlcNAc)2 (LFuc)1 (Cer)1. UDP-D-galactose + VI2Fuc-nLc6 <=> UDP + G00083 (R06190, EC 2.4.1.37). Catalysed by histo-blood group ABO system transferase: 118403702.
  VI2Fuc-nLc6 => (Gal)3 (GalNAc)1 (Glc)1 (GlcNAc)2 (LFuc)1 (Cer)1. UDP-N-acetyl-D-galactosamine + VI2Fuc-nLc6 <=> UDP + G00072 (R06193, EC 2.4.1.40). Catalysed by histo-blood group ABO system transferase: 118403702.
  nLc6Cer => (Gal)3 (Glc)1 (GlcNAc)3 (Cer)1. UDP-N-acetyl-D-glucosamine + nLc6Cer <=> UDP + G00077 (R06189, EC 2.4.1.150). Catalysed by N-acetyllactosaminide beta-1,6-N-acetylglucosaminyltransferase: 118427322.
  IV2Fuc-nLc4Cer => Type II B antigen. UDP-D-galactose + IV2Fuc-nLc4Cer <=> UDP + Type II B antigen (R06029, EC 2.4.1.37). Catalysed by histo-blood group ABO system transferase: 118403702.
  IV2Fuc-nLc4Cer => Type II A antigen. UDP-N-acetyl-D-galactosamine + IV2Fuc-nLc4Cer <=> UDP + Type II A antigen (R06187, EC 2.4.1.40). Catalysed by histo-blood group ABO system transferase: 118403702.
  Sialyl-3-paragloboside => IV4GalNAcb-SPG ganglioside. Sialyl-3-paragloboside + UDP-N-acetyl-D-galactosamine <=> IV4GalNAcb-SPG ganglioside + UDP (R13169, EC 2.4.1.165). Catalysed by beta-1,4-N-acetylgalactosaminyltransferase 2: 118425165, 118419014.
  Type IIIH glycolipid => Type IIIA glycolipid. UDP-N-acetyl-D-galactosamine + Type IIIH glycolipid <=> UDP + Type IIIA glycolipid (R06197, EC 2.4.1.40). Catalysed by histo-blood group ABO system transferase: 118403702.
  (Gal)4 (GalNAc)1 (Glc)1 (GlcNAc)2 (LFuc)2 (Cer)1 => Type IIIAb. UDP-N-acetyl-D-galactosamine + G00074 <=> UDP + Type IIIAb (R06191, EC 2.4.1.40). Catalysed by histo-blood group ABO system transferase: 118403702.

Modules complete in this genome
  Glycosphingolipid biosynthesis, lacto-series, LacCer => Lc4Cer (M00070)
